MapMan bin: Protein biosynthesis > organelle machinery > mitochondrial ribosome > large ribosomal subunit proteome > component mtRPL29
Species: Aegilops tauschii
Database: MapMan bin assignment (PLAZA 5.0)
Identifier: 17.7.1.1.26
Parent bin: Protein biosynthesis > organelle machinery > mitochondrial ribosome > large ribosomal subunit proteome

Genes assigned to this bin (1):
- AET7Gv20137200
